Cholesterol metabolism in Acinetobacter junii CIP 64 5
Subsystem of AGORA2 Acinetobacter junii CIP 64 5, a genome-scale metabolic model of Acinetobacter junii CIP 64 5, version 2.01. It holds 4 reactions and 3 genes.

1. Dimethylallyltranstransferase, EC 2.5.1.1
   Dimethylallyl diphosphate + Isopentenyl diphosphate -> Geranyl diphosphate + Diphosphate  (cytosol)
   Genes: unknown genes and F948_RS10850

2. Geranyltranstransferase, EC 2.5.1.10
   Geranyl diphosphate + Isopentenyl diphosphate -> Farnesyl diphosphate + Diphosphate  (cytosol)
   Genes: unknown genes and F948_RS10850 and unknown gene) or F948_RS10850

3. Farnesyltranstransferase (Trans, Trans, Cis-Geranylgeranyl Diphosphate-Generating), EC 2.5.1.-
   Farnesyl diphosphate + Isopentenyl diphosphate -> Diphosphate + trans,trans,cis-Geranylgeranyl diphosphate  (cytosol)
   Genes: F948_RS06405

4. (S)-2,3-epoxysqualene synthase, EC 5.4.99.7
   lanosterol -> (S)-2,3-epoxysqualene  (cytosol)
   Genes: F948_RS06955